# Glycerolipid metabolism - Actinacidiphila reveromycinica
KEGG pathway arev00561
Organism: Actinacidiphila reveromycinica (Prokaryotes > Bacteria > Actinomycetota > Actinacidiphila)
Genes are placed on KEGG's reference pathway by orthology. The organism may not use every step.
Class: Metabolism > Lipid metabolism

## Reactions
- 1-Acyl-sn-glycerol 3-phosphate => Phosphatidate. Phosphatidate + CoA <=> 1-Acyl-sn-glycerol 3-phosphate + Acyl-CoA (R02241, EC 2.3.1.51). Catalysed by 1-acyl-sn-glycerol-3-phosphate acyltransferase: RVR_1205, RVR_1810, RVR_2276.
- sn-Glycerol 3-phosphate => Glycerol. sn-Glycerol 3-phosphate + H2O <=> Glycerol + Orthophosphate (R00841, EC 3.1.3.21). Catalysed by glycerol-1-phosphatase: RVR_1853.
- Glycerol => sn-Glycerol 3-phosphate. ATP + Glycerol <=> ADP + sn-Glycerol 3-phosphate (R00847, EC 2.7.1.30). Catalysed by glycerol kinase: RVR_1357, RVR_5237.
- 1,2-Diacyl-sn-glycerol => Phosphatidate. ATP + 1,2-Diacyl-sn-glycerol <=> ADP + Phosphatidate (R02240, EC 2.7.1.107). Catalysed by diacylglycerol kinase (ATP): RVR_1321.
- Digalactosyl-diacylglycerol => 1,2-Diacyl-3-beta-D-galactosyl-sn-glycerol. Digalactosyl-diacylglycerol + H2O <=> 1,2-Diacyl-3-beta-D-galactosyl-sn-glycerol + D-Galactose (R04470, EC 3.2.1.22). Catalysed by alpha-galactosidase: RVR_3834, RVR_9833; alpha-galactosidase: RVR_3832, RVR_659, RVR_9782.
- Glycerone => Glycerone phosphate. Phosphoenolpyruvate + Glycerone <=> Pyruvate + Glycerone phosphate (R01012, EC 2.7.1.121). Catalysed by phosphoenolpyruvate---glycerone phosphotransferase subunit DhaK: RVR_3977, RVR_9021, RVR_9272; phosphoenolpyruvate---glycerone phosphotransferase subunit DhaL: RVR_3976, RVR_9022, RVR_9270; phosphoenolpyruvate---glycerone phosphotransferase subunit DhaM: RVR_9017, RVR_9269.
- D-Glyceraldehyde <=> D-Glycerate. D-Glyceraldehyde + NAD+ + H2O <=> D-Glycerate + NADH + H+ (R01752, EC 1.2.1.3). Catalysed by aldehyde dehydrogenase (NAD+): RVR_1777, RVR_6442, RVR_8780.
- D-Glycerate => 2-Phospho-D-glycerate. D-Glycerate + ATP <=> 2-Phospho-D-glycerate + ADP (R08572, EC 2.7.1.165). Catalysed by glycerate 2-kinase: RVR_8194.
- Glycerol <=> D-Glyceraldehyde. Glycerol + NADP+ <=> D-Glyceraldehyde + NADPH + H+ (R01041, EC 1.1.1.2). Catalysed by alcohol dehydrogenase (NADP+): RVR_2642.

## Compounds on the reference map, across all species
UDP-glucose; Acyl-CoA; sn-Glycerol 3-phosphate; D-Glucose 1-phosphate; Glycerone phosphate; Glycerol; Fatty acid; Acyl-[acyl-carrier protein]; Glycerone; 3-Phospho-D-glycerate; D-Glycerate; Phosphatidate; Triacylglycerol; D-Glyceraldehyde; 2-Phospho-D-glycerate; 1,2-Diacyl-sn-glycerol; 1-Acyl-sn-glycerol 3-phosphate; 3-Hydroxypropanal; 1-Acylglycerol; Acyl phosphate; Propane-1,3-diol; 1,2-Diacyl-3-beta-D-galactosyl-sn-glycerol; 3-D-Glucosyl-1,2-diacylglycerol; 2-Acyl-3-O-(beta-D-galactosyl)-sn-glycerol; 1,2-Diacyl-3-[3-(alpha-D-N-acetylneuraminyl)-beta-D-galactosyl]-sn-glycerol; 3-beta-D-Galactosyl-sn-glycerol; Digalactosyl-diacylglycerol; Acyl1-monogalactosyl-diacylglycerol; Diglucosyldiacylglycerol; Glycerophosphoglycoglycerolipid; Lipoteichoic acid; 1,2-Diacyl-3-alpha-D-glucosyl-sn-glycerol; alpha-Kojibiosyldiacylglycerol; UDP-6-sulfoquinovose; Sulfoquinovosyldiacylglycerol; Glycerophosphoglycoglycerolipid; Lipoteichoic acid; 1,2-Diacyl-3-O-[beta-D-galactosyl-(1->6)-beta-D-galactosyl]-sn-glycerol

## Related pathways
- Glycolysis / Gluconeogenesis; Fatty acid degradation; Glycerophospholipid metabolism
